N-acetylneuraminate degradation in Streptomyces asoensis

Class: Amino-sugar metabolism. Proteins placed by automatic annotation (unreviewed entries).

Sub-pathway: D-fructose 6-phosphate from N-acetylneuraminate
Step 5 of 5: glucosamine-6-phosphate deaminase (EC 3.5.99.6). Genes: nagB (G9272_30010, A0A6M4WUX8)
  alpha-D-glucosamine 6-phosphate + H2O = beta-D-fructose 6-phosphate + NH4(+) [RHEA:12172]
